# signalling > unspecified;RNA

Organism: Chlamydomonas reinhardtii
Source: MapMan bin assignment (MapMan 3, JGI v5.5)

signalling > unspecified;RNA > regulation of transcription (2):
CHLRE_12g505800v5, CHLRE_13g591100v5

Parent bin: signalling
Child terms with annotated genes: signalling > unspecified;RNA > regulation of transcription (2)
